Clusters of the STRING functional association network
Organism: Enterococcus gallinarum

Mixed, incl. Cytochrome complex, and Sulfur compound transport: AMG49236.1, cydB, cydD, cydC, AMG49240.1, AMG49241.1, AMG49242.1
Prenyltransferase activity, and NADH oxidation: AMG49085.1, AMG49086.1, AMG49087.1, AMG49088.1, AMG49089.1
Ubiquinone and other terpenoid-quinone biosynthesis, and Enolase C-terminal domain-like: menC, menH, menD, AMG48388.1, menE, menB, AMG48391.1, AMG48392.1, AMG48665.1, AMG50030.1, AL523_09725, AMG50035.1
Menaquinone biosynthesis: menC, menH, menD, AMG48388.1, menE, menB
Mixed, incl. Tetratricopeptide-like helical domain superfamily, and Transcriptional regulator PadR-like family: AMG49034.1, AMG49035.1, AMG49235.1, AMG49448.1, AL523_07695, AL523_09205, AMG49933.1, AMG49934.1, AMG49935.1, AMG49939.1, AMG49940.1, AMG49941.1, AMG50069.1, AMG50384.1, AMG50385.1, AMG50386.1, AMG50534.1, AMG50535.1, AMG51156.1, AMG51231.1
Mixed, incl. Transcription activator MutR, C-terminal, and ABC-2 family transporter protein: AMG49034.1, AMG49035.1, AMG49235.1, AMG49448.1, AL523_07695, AMG50069.1, AMG50384.1, AMG50385.1, AMG50386.1, AMG50534.1, AMG50535.1, AMG51156.1, AMG51231.1
Transcription activator MutR, C-terminal, and HIT-like domain: AMG49235.1, AMG49448.1, AMG50069.1, AMG51156.1, AMG51231.1
Mixed, incl. ABC-2 family transporter protein, and Monooxygenase: AMG50384.1, AMG50385.1, AMG50386.1, AMG50534.1, AMG50535.1
Mixed, incl. NusG domain II, and Cyclase activity: AL523_09205, AMG49933.1, AMG49934.1, AMG49935.1, AMG49939.1, AMG49940.1, AMG49941.1
Mixed, incl. 6-phospho-N-acetylmuramidase, and Suppression of autophagy: AL523_09120, AMG49920.1, AMG50172.1, AMG50173.1, AMG50174.1, AMG50175.1, AMG50266.1, AMG50306.1, AMG50637.1, AMG50638.1, AMG50640.1, AMG50641.1
Mixed, incl. Suppression of autophagy, and 6-phospho-N-acetylmuramidase: AMG50172.1, AMG50173.1, AMG50174.1, AMG50175.1, AMG50266.1
Mixed, incl. K homology domain-like, alpha/beta, and tRNA (guanine) methyltransferase activity: AMG49160.1, AMG50012.1, AMG50014.1, AMG50015.1, AMG50016.1, rimM, trmD
Mixed, incl. Antitoxin Phd_YefM, type II toxin-antitoxin system, and Zeta toxin: AL523_08960, AMG49891.1, AMG49892.1, AL523_10335, AMG50125.1
Mostly uncharacterized, incl. Regulatory factor, effector binding domain superfamily, and N-acyltransferase activity: AL523_00675, AMG48401.1, AL523_00900, AMG48550.1, AMG48551.1, AMG48552.1, AMG48566.1, AMG48567.1, AMG48727.1, AMG48728.1, AMG48729.1, AMG48730.1, AMG48732.1, AMG49016.1, AMG49228.1, AMG49525.1, AMG49659.1, AMG49660.1, AMG49673.1, AMG49674.1, AMG49689.1, AMG49690.1, AMG49691.1, AMG49692.1, AMG49693.1, AMG49694.1, AMG49695.1, AL523_09100, AMG49918.1, AMG49924.1, AMG49999.1, AMG50000.1, AMG50036.1, AMG50339.1, AMG50340.1, AMG50341.1, AMG50349.1, AMG50395.1, AMG50426.1, AMG50430.1, AMG50433.1, AMG50434.1, AMG50435.1, AMG50440.1, AMG50446.1, AMG50447.1, AMG50448.1, AMG50449.1, AMG50450.1, AMG50700.1, AMG50701.1, AMG51030.1, AMG51032.1, AMG51034.1, AMG51038.1, AMG51039.1, AMG51134.1, AMG51258.1, AL523_17000, AMG51335.1
Mixed, incl. Regulatory factor, effector binding domain superfamily, and N-acyltransferase activity: AL523_00675, AMG48401.1, AL523_00900, AMG48550.1, AMG48551.1, AMG48552.1, AMG48566.1, AMG48567.1, AMG48727.1, AMG48728.1, AMG48729.1, AMG48730.1, AMG48732.1, AMG49016.1, AMG49525.1, AMG49659.1, AMG49660.1, AMG49673.1, AMG49674.1, AMG49689.1, AMG49690.1, AMG49691.1, AMG49692.1, AMG49693.1, AMG49694.1, AMG49695.1, AL523_09100, AMG49924.1, AMG49999.1, AMG50000.1, AMG50036.1, AMG50349.1, AMG50426.1, AMG50440.1, AMG50446.1, AMG50449.1, AMG50700.1, AMG50701.1, AMG51039.1, AMG51134.1, AMG51258.1, AL523_17000, AMG51335.1
Mixed, incl. Regulatory factor, effector binding domain superfamily, and N-acyltransferase activity: AL523_00675, AMG48401.1, AL523_00900, AMG48550.1, AMG48551.1, AMG48552.1, AMG48566.1, AMG48567.1, AMG49016.1, AMG49525.1, AMG49659.1, AMG49660.1, AMG49673.1, AMG49674.1, AMG49689.1, AMG49690.1, AMG49691.1, AMG49692.1, AMG49693.1, AMG49694.1, AMG49695.1, AL523_09100, AMG49924.1, AMG49999.1, AMG50000.1, AMG50036.1, AMG50349.1, AMG50426.1, AMG50440.1, AMG50446.1, AMG50449.1, AMG50700.1, AMG50701.1, AMG51039.1, AMG51134.1, AMG51258.1, AL523_17000, AMG51335.1
Mostly uncharacterized, incl. Regulatory factor, effector binding domain superfamily, and YdhG-like domain: AL523_00675, AMG48401.1, AL523_00900, AMG48550.1, AMG48551.1, AMG48552.1, AMG48566.1, AMG48567.1, AMG49016.1, AMG49525.1, AMG49659.1, AMG49660.1, AMG49673.1, AMG49674.1, AMG49689.1, AL523_09100, AMG49924.1, AMG49999.1, AMG50000.1, AMG50036.1, AMG50349.1, AMG50426.1, AMG50440.1, AMG50446.1, AMG50449.1, AMG50700.1, AMG50701.1, AMG51134.1, AMG51258.1
Mostly uncharacterized, incl. Terpenoid cyclases/protein prenyltransferase alpha-alpha toroid, and Regulatory factor, effector binding domain superfamily: AMG48401.1, AL523_00900, AMG48550.1, AMG48551.1, AMG48552.1, AMG48566.1, AMG48567.1, AMG49659.1, AMG49660.1, AMG49673.1, AMG49674.1, AMG49689.1, AL523_09100, AMG49924.1, AMG49999.1, AMG50000.1, AMG50349.1, AMG50426.1, AMG50440.1, AMG50446.1, AMG50449.1, AMG50700.1, AMG50701.1
Mixed, incl. Terpenoid cyclases/protein prenyltransferase alpha-alpha toroid, and Regulatory factor, effector binding domain superfamily: AMG48401.1, AMG48550.1, AMG48551.1, AMG48552.1, AMG49659.1, AMG49660.1, AMG49673.1, AMG49674.1, AMG49689.1, AMG49924.1, AMG50426.1, AMG50440.1, AMG50446.1, AMG50449.1, AMG50700.1, AMG50701.1
Mixed, incl. Terpenoid cyclases/protein prenyltransferase alpha-alpha toroid, and Regulatory factor, effector binding domain superfamily: AMG48401.1, AMG49659.1, AMG49660.1, AMG49689.1, AMG49924.1, AMG50426.1, AMG50440.1, AMG50446.1, AMG50449.1, AMG50700.1, AMG50701.1
Mixed, incl. Beta-lactamase-related, and Integron-associated effector binding protein: AMG49659.1, AMG49660.1, AMG50440.1, AMG50446.1, AMG50449.1
Mixed, incl. WYL domain, and Integron-associated effector binding protein: AMG49690.1, AMG49691.1, AMG49692.1, AMG49693.1, AMG49694.1
Mixed, incl. Porphyrin-containing compound metabolic process, and PTS system glucitol/sorbitol-specific IIA component: AMG48727.1, AMG48728.1, AMG48729.1, AMG48730.1, AMG48732.1
Mostly uncharacterized, incl. YjbR, and LytTR DNA-binding domain: AMG49228.1, AMG49918.1, AMG50339.1, AMG50340.1, AMG50341.1, AMG50395.1, AMG50430.1, AMG50433.1, AMG50434.1, AMG50435.1, AMG51030.1, AMG51032.1, AMG51034.1, AMG51038.1
Mixed, incl. tRNA (uracil) methyltransferase activity, and DNA N-glycosylase activity: AMG50339.1, AMG50340.1, AMG50341.1, AMG51030.1, AMG51032.1, AMG51034.1, AMG51038.1
Mixed, incl. YjbR, and LytTR DNA-binding domain: AMG49228.1, AMG49918.1, AMG50395.1, AMG50430.1, AMG50433.1, AMG50434.1, AMG50435.1
Mixed, incl. Nitrogen fixation, and Xylan metabolic process: AMG48964.1, AMG48965.1, AMG48966.1, AMG48967.1, AMG51300.1, AMG51301.1, AMG51302.1, AMG51508.1, AMG51304.1, AMG51305.1, AMG51306.1, AMG51307.1, AMG51308.1, AMG51309.1, AMG51310.1, AMG51509.1, AMG51366.1
Mixed, incl. Xylan metabolic process, and PAS domain superfamily: AMG51300.1, AMG51301.1, AMG51302.1, AMG51508.1, AMG51304.1, AMG51305.1, AMG51306.1, AMG51307.1, AMG51308.1, AMG51309.1, AMG51310.1, AMG51509.1
Mixed, incl. Xylan metabolic process, and NlpA lipoprotein: AMG51307.1, AMG51308.1, AMG51309.1, AMG51310.1, AMG51509.1
Mixed, incl. Elongator protein 3, MiaB family, Radical SAM, and TRAM domain: rlmN, AMG48936.1, truA, AMG49751.1, AMG50437.1, AMG50874.1
Nitrogen fixation, and Mtb iron assimilation by chelation: AMG48964.1, AMG48965.1, AMG48966.1, AMG48967.1, AMG51366.1
Mostly uncharacterized, incl. Oxoprolinase family, and Citrate transport: AMG48489.1, AMG48490.1, AMG48554.1, AMG48555.1, AMG48556.1, AMG48557.1, AMG48558.1, aroE, AMG48560.1, AMG48561.1, AMG48960.1, AMG49041.1, AMG49808.1, AMG49810.1, AMG49811.1, AMG49812.1, AMG49814.1, AMG50042.1, AMG50043.1, AMG51456.1, AMG51457.1, aroD, ybaK, AMG50056.1, AMG50057.1, AMG50382.1, AMG50383.1, AMG50633.1, AMG51485.1, aroE-2, AMG50973.1, AMG50974.1, AMG50975.1
Mixed, incl. Oxoprolinase family, and Citrate transport: AMG48489.1, AMG48490.1, AMG48554.1, AMG48555.1, AMG48556.1, AMG48557.1, AMG48558.1, aroE, AMG48560.1, AMG48561.1, AMG49808.1, AMG49810.1, AMG49811.1, AMG49812.1, AMG49814.1, AMG50042.1, AMG50043.1, AMG51456.1, AMG51457.1, aroD, ybaK, aroE-2, AMG50973.1, AMG50974.1, AMG50975.1
Mixed, incl. Oxoprolinase family, and Citrate transport: AMG48555.1, AMG48556.1, AMG48557.1, AMG49808.1, AMG49810.1, AMG49811.1, AMG49812.1, AMG49814.1, AMG50973.1, AMG50974.1, AMG50975.1
Oxoprolinase family, and Citrate transport: AMG48555.1, AMG48556.1, AMG48557.1, AMG50973.1, AMG50974.1, AMG50975.1
Mixed, incl. Oxoprolinase family, and Transcriptional regulator C-terminal region: AMG49808.1, AMG49810.1, AMG49811.1, AMG49812.1, AMG49814.1
Mixed, incl. Chorismate biosynthetic process, and Aminoacyl-tRNA editing domain: AMG48554.1, AMG48558.1, aroE, AMG48560.1, AMG48561.1, AMG50042.1, AMG50043.1, AMG51456.1, AMG51457.1, aroD, ybaK, aroE-2
Mixed, incl. SDH, C-terminal, and Phenol-containing compound metabolic process: AMG48554.1, AMG48558.1, aroE, AMG48560.1, AMG48561.1, aroD, aroE-2
Mixed, incl. Aminoacyl-tRNA editing domain, and Conserved hypothetical protein 95: AMG50042.1, AMG50043.1, AMG51456.1, AMG51457.1, ybaK
Mixed, incl. Host cell surface-exposed lipoprotein, and Helix-turn-helix XRE-family like proteins: AMG48960.1, AMG49041.1, AMG50056.1, AMG50057.1, AMG50382.1, AMG50383.1
